A KEGG organism pathway
Organism: Algihabitans albus (Prokaryotes > Bacteria > Alphaproteobacteria > Algihabitans)
Derived from the reference map by orthology, which does not show that the pathway is active here.
Only part of this genome's gene assignments is listed here.

## Reactions
  UDP-alpha-D-galactose <=> UDP-glucose. UDP-glucose <=> UDP-alpha-D-galactose (R00291, EC 5.1.3.2). Catalysed by UDP-glucose 4-epimerase: galE (ABWI00_09725), galE (ABWI00_20000).
  D-Tagatose 6-phosphate <=> D-Tagatose 1,6-bisphosphate. D-Tagatose 6-phosphate + ATP <=> D-Tagatose 1,6-bisphosphate + ADP (R03236, EC 2.7.1.11). Catalysed by ATP-dependent phosphofructokinase / diphosphate-dependent phosphofructokinase: ABWI00_12400.
  alpha-D-Glucose <=> alpha-D-Glucose 6-phosphate. ATP + alpha-D-Glucose <=> ADP + alpha-D-Glucose 6-phosphate (R01786, EC 2.7.1.2). Catalysed by glucokinase: glk (ABWI00_01370).
  D-Glucose 1-phosphate <=> UDP-glucose. UTP + D-Glucose 1-phosphate <=> Diphosphate + UDP-glucose (R00289, EC 2.7.7.9). Catalysed by UTP--glucose-1-phosphate uridylyltransferase: galU (ABWI00_01265).

Name of this pathway: Galactose metabolism - Algihabitans albus
KEGG pathway aalu00052
Class: Metabolism > Carbohydrate metabolism
